Immunoregulatory interactions between a Lymphoid and a non-Lymphoid cell

Organism: Sus scrofa
Source: Reactome R-SSC-198933; GO: regulation of immune response (GO:0050776)

Inferred computationally, by protein orthology, from the curated human pathway; names of forms and residue numbers follow that pathway's proteins.

PMID: 16132082, 16603343, 11244041, 18425107, 16616474, 17218381

Parent pathway: Adaptive Immune System

Steps (the source gives no order; links and order are inferred where one step's product is used by another):

1. ITGA4:ITGB1 binds natalizumab
Inputs: ITGA4:ITGB1 [plasma membrane] + AN100226 (6591) [extracellular region]
Outputs: ITGA4:ITGB1:natalizumab [plasma membrane]
Where:
  ITGA4:ITGB1 = complex of ITGA4, ITGB1
  ITGA4:ITGB1:natalizumab = complex of ITGA4:ITGB1, AN100226 (6591)
PMID: 15293871, 15851719
Next: step 2

2. VCAM1 binds Integrin alpha4beta1
Inputs: ITGA4:ITGB1 + VCAM1
Outputs: integrin alpha4beta1:VCAM1
Takes place in: plasma membrane
Inhibited by: ITGA4:ITGB1:natalizumab
Where:
  integrin alpha4beta1:VCAM1 = complex of ITGA4:ITGB1, VCAM1
PMID: 7531291, 11857637

3. Nectin 2 binds CD226
Inputs: 2 NECTIN2 + CD226
Outputs: CD226 bound to Nectin 2
Takes place in: plasma membrane
Where:
  CD226 bound to Nectin 2 = complex of 2 NECTIN2, CD226
PMID: 16904340, 15607800

4. CD40L binds CD40
Inputs: CD40LG trimer + CD40 trimer
Outputs: CD40:CD40L trimer
Takes place in: plasma membrane
Where:
  CD40LG trimer = complex of 3 CD40LG(1-261)
  CD40 trimer = complex of 3 CD40-1
  CD40:CD40L trimer = complex of CD40LG trimer, CD40 trimer
PMID: 16893496
Leads on, in another pathway, to: TRAF2:TRAF1:cIAP1,2:TRAF3:NIK regulatory complex binds CD40 (in TNF receptor superfamily (TNFSF) members mediating non-canonical NF-kB pathway)

5. C3d-complexed antigen binds to complement receptor
Inputs: C3d complexed with antigen [extracellular region] + Complex of CD19, CD81, CD225 and CD21 [plasma membrane]
Outputs: Complex of CD19, CD81, CD225 and CD21 with C3d-bound Antigen [plasma membrane]
Where:
  C3d complexed with antigen = complex of C3(1002-1303), Antigen
  Complex of CD19, CD81, CD225 and CD21 = complex of Ghost homologue of cd21(1-?), Homologues of IFITM1, CD81, CD19
  Homologues of IFITM1 = any of LOC102161418, A0A5G2QA15, IFITM1, LOC100626247, LOC100519082
  Complex of CD19, CD81, CD225 and CD21 with C3d-bound Antigen = complex of C3d complexed with antigen, Complex of CD19, CD81, CD225 and CD21
PMID: 14719373, 12196203, 15778510, 17337780

6. TREM,CD300 binds lipids
Inputs: TREM, CD300 + CERA,PE,PS
Outputs: TRIM, CD300:lipids
Takes place in: plasma membrane
Where:
  TREM, CD300 = any of CD300, TREMs
  CD300 = any of A0A287B5J1(18-299), A0A287B5J1(21-224), CD300LB, Homologues of CD300LD, LOC100515852(20-290), CD300LG
  Homologues of CD300LD = any of A0A286ZYG6, LOC100515852(19-194), CD300LF
  TREMs = any of TREML1, TREML2, NCR2, TREM2
  CERA,PE,PS = any of ceramide, PE, PS
  ceramide = N-acylsphingoid
  PE = phosphatidylethanolamine zwitterion
  PS = 3-sn-phosphatidyl-L-serine
  TRIM, CD300:lipids = complex of TREM, CD300, CERA,PE,PS
PMID: 10746781, 11556966, 19230638, 19592130, 12483297, 19359216, 21800138, 19149696, 8178173

7. CS1 binds CS1
Inputs: 2 SLAMF7
Outputs: SLAMF7 dimer
Takes place in: plasma membrane
Where:
  SLAMF7 dimer = complex of 2 SLAMF7
PMID: 23695528, 11698418, 11220635, 12213321

8. Fc gamma receptors interact with antigen-bound IgG
Inputs: FCGR2B (FCGR2A) [plasma membrane] + Antigen-bound Ig G Antibody [extracellular region]
Outputs: Antigen-bound antibody bound to lymphoid Fc gamma receptors [plasma membrane]
Where:
  Antigen-bound Ig G Antibody = complex of 2 Ig Heavy Chain V Region, 2 Ig Antibody Light Chain, Antigen
  Ig Heavy Chain V Region = any of Homologues of IgH heavy chain V-III region VH26 precursor, Homologues of Ig heavy chain V-III region BRO
  Homologues of IgH heavy chain V-III region VH26 precursor = any of IgH  heavy chain V-III region VH26 precursor homologue A0A286ZIM1, IgH  heavy chain V-III region VH26 precursor homologue A0A286ZSX6, IgH  heavy chain V-III region VH26 precursor homologue A0A287AP28, IgH  heavy chain V-III region VH26 precursor homologue A0A287BRE1, IgH  heavy chain V-III region VH26 precursor homologue A0A8W4F7N5, IgH  heavy chain V-III region VH26 precursor homologue A0A8W4F807, IgH  heavy chain V-III region VH26 precursor homologue A0A8W4FA34, LOC100125542, IgH  heavy chain V-III region VH26 precursor homologue A0A8W4FC67, IgH  heavy chain V-III region VH26 precursor homologue A0A8W4FDG3, IgH  heavy chain V-III region VH26 precursor homologue A0A8W4FEK6, IgH  heavy chain V-III region VH26 precursor homologue A0A8W4FEL9, IgH  heavy chain V-III region VH26 precursor homologue A0A8W4FHQ3, IgH  heavy chain V-III region VH26 precursor homologue A0A8W4FI53, IgH  heavy chain V-III region VH26 precursor homologue A0A8W4FMG3, IgH  heavy chain V-III region VH26 precursor homologue A0A8W4FMI6, IgH  heavy chain V-III region VH26 precursor homologue A0A8W4FQ38
  Homologues of Ig heavy chain V-III region BRO = any of A0A286ZIM1, A0A286ZSX6, A0A287AP28, A0A287BRE1, A0A8W4F7N5, A0A8W4F807, A0A8W4FA34, LOC100125542, A0A8W4FC67, A0A8W4FDG3, A0A8W4FEK6, A0A8W4FEL9, A0A8W4FHQ3, A0A8W4FI53, A0A8W4FMG3, A0A8W4FMI6, A0A8W4FQ38
  Ig Antibody Light Chain = any of Immunoglobulin Kappa Light Chain, Immunoglobulin Lambda Light Chain
  Immunoglobulin Kappa Light Chain = complex of Homologues of IGKC, Ig Kappa Light Chain V Region
  Homologues of IGKC = any of A0A0A0MY58(1-107), IGKC (IGLL1), P01846(1-107)
  Ig Kappa Light Chain V Region = any of Homologues of IGKV1-5(23-?), Homologues of IGKVA18(21-?), Ig kappa chain V region EV15 homologue A0A286ZP42, Homologues of Ig kappa chain V-I region AG, Homologues of Ig kappa chain V-I region Daudi, Homologues of Ig kappa chain V-I region HK101, Ig kappa chain V-II region RPMI 6410 homologue A0A286ZUL8, Homologues of IGKV2D-30
  Homologues of IGKV1-5(23-?) = any of IGKV1-5(23-?) homologue A0A286ZKR7, IGKV1-5(23-?) homologue A0A286ZU07, IGKV1-5(23-?) homologue A0A287A7S8, IGKV1-5(23-?) homologue A0A287AA42, IGKV1-5(23-?) homologue A0A287ADE7, IGKV1-5(23-?) homologue A0A287AE51, IGKV1-5(23-?) homologue A0A287ANU5, IGKV1-5(23-?) homologue A0A287APG4, IGKV1-5(23-?) homologue A0A287AWH3, IGKV1-5(23-?) homologue A0A287AYC4, IGKV1-5(23-?) homologue A0A287B1Y4, IGKV1-5(23-?) homologue A0A5G2NLY0, IGKV1-5(23-?) homologue A0A5G2Q7F8, IGKV1-5(23-?) homologue A0A5G2Q7Q6, IGKV1-5(23-?) homologue A0A5G2R9V1, IGKV1-5(23-?) homologue A0A8W4FN37, IGKV1-5(23-?) homologue F1STC3
  Homologues of IGKVA18(21-?) = any of IGKVA18(21-?) homologue A0A286ZLN6, IGKVA18(21-?) homologue A0A286ZMU4, IGKVA18(21-?) homologue A0A286ZUL8, IGKVA18(21-?) homologue A0A287A3T6, IGKVA18(21-?) homologue A0A287AKW2, IGKVA18(21-?) homologue A0A287ALJ6, IGKVA18(21-?) homologue A0A287AU93, IGKVA18(21-?) homologue A0A287AUR4, IGKVA18(21-?) homologue A0A287AWQ8, IGKVA18(21-?) homologue A0A287B5G0, IGKVA18(21-?) homologue A0A287BDV3, IGKVA18(21-?) homologue A0A287BH28, IGKVA18(21-?) homologue A0A287BHK5, IGKVA18(21-?) homologue A0A287BNX9, IGKVA18(21-?) homologue A0A8W4F9I3, IGKVA18(21-?) homologue A0A8W4FHY5, IGKVA18(21-?) homologue A0A8W4FJL3, IGKVA18(21-?) homologue A0A8W4FLJ3, IGKVA18(21-?) homologue A0A8W4FQC5, IGKVA18(21-?) homologue F1S9H7, IGKVA18(21-?) homologue F1STC2, IGKVA18(21-?) homologue F1STC5, IGKVA18(21-?) homologue I3L6U3, IGKVA18(21-?) homologue I3LBK0
  Homologues of Ig kappa chain V-I region AG = any of A0A286ZKR7, A0A286ZU07, A0A287A7S8, A0A287AA42, A0A287ADE7, A0A287AE51, A0A287ANU5, A0A287APG4, A0A287AWH3, A0A287AYC4, A0A287B1Y4, A0A5G2NLY0, A0A5G2Q7F8, A0A5G2Q7Q6, A0A5G2R9V1, A0A8W4FN37, F1STC3
  Homologues of Ig kappa chain V-I region Daudi = any of Ig kappa chain V-I region Daudi homologue A0A286ZKR7, Ig kappa chain V-I region Daudi homologue A0A286ZU07, Ig kappa chain V-I region Daudi homologue A0A287A7S8, Ig kappa chain V-I region Daudi homologue A0A287AA42, Ig kappa chain V-I region Daudi homologue A0A287ADE7, Ig kappa chain V-I region Daudi homologue A0A287AE51, Ig kappa chain V-I region Daudi homologue A0A287ANU5, Ig kappa chain V-I region Daudi homologue A0A287APG4, Ig kappa chain V-I region Daudi homologue A0A287AWH3, Ig kappa chain V-I region Daudi homologue A0A287AYC4, Ig kappa chain V-I region Daudi homologue A0A287B1Y4, Ig kappa chain V-I region Daudi homologue A0A5G2NLY0, Ig kappa chain V-I region Daudi homologue A0A5G2Q7F8, Ig kappa chain V-I region Daudi homologue A0A5G2Q7Q6, Ig kappa chain V-I region Daudi homologue A0A5G2R9V1, Ig kappa chain V-I region Daudi homologue A0A8W4FN37, Ig kappa chain V-I region Daudi homologue F1STC3
  Homologues of Ig kappa chain V-I region HK101 = any of Ig kappa chain V-I region HK101 homologue A0A286ZKR7, Ig kappa chain V-I region HK101 homologue A0A286ZU07, Ig kappa chain V-I region HK101 homologue A0A287A7S8, Ig kappa chain V-I region HK101 homologue A0A287AA42, Ig kappa chain V-I region HK101 homologue A0A287ADE7, Ig kappa chain V-I region HK101 homologue A0A287AE51, Ig kappa chain V-I region HK101 homologue A0A287ANU5, Ig kappa chain V-I region HK101 homologue A0A287APG4, Ig kappa chain V-I region HK101 homologue A0A287AWH3, Ig kappa chain V-I region HK101 homologue A0A287AYC4, Ig kappa chain V-I region HK101 homologue A0A287B1Y4, Ig kappa chain V-I region HK101 homologue A0A5G2NLY0, Ig kappa chain V-I region HK101 homologue A0A5G2Q7F8, Ig kappa chain V-I region HK101 homologue A0A5G2Q7Q6, Ig kappa chain V-I region HK101 homologue A0A5G2R9V1, Ig kappa chain V-I region HK101 homologue A0A8W4FN37, Ig kappa chain V-I region HK101 homologue F1STC3
  Homologues of IGKV2D-30 = any of A0A286ZLN6, A0A286ZMU4, A0A286ZUL8, A0A287A3T6, A0A287AKW2, A0A287ALJ6, A0A287AU93, A0A287AUR4, A0A287AWQ8, A0A287B5G0, A0A287BDV3, A0A287BH28, A0A287BHK5, A0A287BNX9, A0A8W4F9I3, A0A8W4FHY5, A0A8W4FJL3, A0A8W4FLJ3, A0A8W4FQC5, IGKV2D-30 homologue F1S9H7, IGKV2D-30 homologue F1STC2, IGKV2D-30 homologue F1STC5, IGKV2D-30 homologue I3L6U3, IGKV2D-30 homologue I3LBK0
  Immunoglobulin Lambda Light Chain = complex of Ig Lambda Light Chain V Region, Homologues of IGLC1
  Ig Lambda Light Chain V Region = any of Homologues of Ig lambda chain V region 4A, Homologues of Ig lambda chain V-I region HA, A0A286ZQH2, A0A287AM58, A0A287BLH9, Homologues of Ig lambda chain V-III region SH, Homologues of Ig lambda chain V-IV region Bau, A0A287BMT4
  Homologues of Ig lambda chain V region 4A = any of Ig lambda chain V region 4A homologue A0A075B7H9, Ig lambda chain V region 4A homologue A0A075B7I5, Ig lambda chain V region 4A homologue A0A075B7I9, Ig lambda chain V region 4A homologue A0A075B7J0
  Homologues of Ig lambda chain V-I region HA = any of A0A286ZQH2, A0A287AM45
  Homologues of Ig lambda chain V-III region SH = any of A0A075B7H8, A0A287ATE3, A0A8W4FAN5, A0A8W4FNE8
  Homologues of Ig lambda chain V-IV region Bau = any of A0A075B7I6, A0A287BMT4
  Homologues of IGLC1 = any of A0A0A0MY58(1-106), IGLC1 (IGLL1), P01846(1-106)
  Antigen-bound antibody bound to lymphoid Fc gamma receptors = complex of FCGR2B (FCGR2A), Antigen-bound Ig G Antibody
PMID: 11955599, 15081612

9. LAIR1 binds collagen
Inputs: Collagen type XVII fibril + A0A287AEP5
Outputs: LAIR1:Collagen type XVII
Takes place in: plasma membrane
Where:
  LAIR1:Collagen type XVII = complex of Collagen type XVII fibril, A0A287AEP5
PMID: 9285412, 16380958, 16754721, 19836418, 18063695

10. TCR complex interacts with peptide antigen-presenting MHC Class I
Inputs: Antigen peptide bound class I MHC + T-cell receptor complex with CD8
Outputs: TCR interacting with antigen-bearing MHC Class I
Takes place in: plasma membrane
Where:
  Antigen peptide bound class I MHC = complex of Beta-2-microglobulin:class I MHC heavy chain Complex, Antigen
  Beta-2-microglobulin:class I MHC heavy chain Complex = complex of B2M(21-119), MHC Class I
  MHC Class I = any of Homologues of HLA class I histocompatibility antigen, alpha chain F precursor, Homologues of HLA class I histocompatibility antigen, alpha chain G precursor, Homologues of class I MHC B7, HLA class I histocompatibility antigen, Cw-7 alpha chain precursor homologue A0A287AJS8
  Homologues of HLA class I histocompatibility antigen, alpha chain F precursor = any of HLA class I histocompatibility antigen, alpha chain F precursor homologue A0A287AFM5, HLA class I histocompatibility antigen, alpha chain F precursor homologue A0A287AJS8, HLA class I histocompatibility antigen, alpha chain F precursor homologue A0A287B0R8, HLA class I histocompatibility antigen, alpha chain F precursor homologue A0A5G2R517, HLA class I histocompatibility antigen, alpha chain F precursor homologue A0A8W4F753, LOC100513601 (SLA-1A)(22-346), HLA class I histocompatibility antigen, alpha chain F precursor homologue A0A8W4FNN4, HLA class I histocompatibility antigen, alpha chain F precursor homologue F1RTG6
  Homologues of HLA class I histocompatibility antigen, alpha chain G precursor = any of HLA class I histocompatibility antigen, alpha chain G precursor homologue A0A287AFM5, HLA class I histocompatibility antigen, alpha chain G precursor homologue A0A287AJS8, HLA class I histocompatibility antigen, alpha chain G precursor homologue A0A287B0R8, HLA class I histocompatibility antigen, alpha chain G precursor homologue A0A5G2R517, HLA class I histocompatibility antigen, alpha chain G precursor homologue A0A8W4F753, LOC100513601 (SLA-1A)(25-338), HLA class I histocompatibility antigen, alpha chain G precursor homologue A0A8W4FNN4, HLA class I histocompatibility antigen, alpha chain G precursor homologue F1RTG6
  Homologues of class I MHC B7 = any of class I MHC B7 homologue A0A287AFM5, class I MHC B7 homologue A0A287AJS8, class I MHC B7 homologue A0A287B0R8, class I MHC B7 homologue A0A5G2R517, class I MHC B7 homologue A0A8W4F753, LOC100513601 (SLA-1A)(25-362), class I MHC B7 homologue A0A8W4FNN4, class I MHC B7 homologue F1RTG6
  T-cell receptor complex with CD8 = complex of CD8, T-cell receptor complex
  CD8 = complex of CD8B, CD8A
  T-cell receptor complex = complex of CD3 epsilon gamma, 2 CD247-1, CD3 epsilon delta, T-cell receptor
  CD3 epsilon gamma = complex of CD3E, CD3G
  CD3 epsilon delta = complex of CD3D, CD3E
  T-cell receptor = complex of TCR chain alpha, TCR chain beta
  TCR chain alpha = any of T-cell receptor alpha chain V region PY14 precursor homologue A0A286ZYJ0, A0A4X1V2B8
  TCR chain beta = any of A0A287BQ31, Homologues of TCRB, TRBV12-3
  Homologues of TCRB = any of A0A287AT33, A0A8W4FNK4
  TCR interacting with antigen-bearing MHC Class I = complex of Antigen peptide bound class I MHC, T-cell receptor complex with CD8
PMID: 15534202, 15136729, 16551255

11. TCR binds microbial lipid-based antigen via CD1
Inputs: CD1:B2M:microbial lipid + T-cell receptor complex
Outputs: CD1:B2M:microbial lipid:TCR
Takes place in: plasma membrane
Where:
  CD1:B2M:microbial lipid = any of CD1A:B2M:microbial lipid, CD1B:B2M:microbial lipid, CD1D:B2M:microbial lipid
  CD1A:B2M:microbial lipid = complex of DDM-838, CD1A:B2M
  CD1A:B2M = complex of B2M(21-119), Homologues of CD1A
  Homologues of CD1A = any of A0A286ZXB7, pCD1A
  CD1B:B2M:microbial lipid = complex of Ac2SGL, GMM, LAM, mycolic acid, CD1B:B2M
  Ac2SGL, GMM, LAM, mycolic acid = any of Ac2SGL, GMM, LAM, alpha-mycolic acid
  Ac2SGL = 3-O-hydroxyphthioceranoyl-2-O-palmitoyl-2'-O-sulfo-alpha,alpha-trehalose
  GMM = L-idopyranose 6-monomycolate
  LAM = lipoarabinomannan
  CD1B:B2M = complex of B2M(21-119), CD1B (PCD1B)
  CD1D:B2M:microbial lipid = complex of CD1D-presented microbial glycolipids, CD1D:B2M
  CD1D-presented microbial glycolipids = any of BbGL-2c, GalA-GSL, Glc-DAG-s2
  BbGL-2c = 2-O-oleoyl-3-O-palmitoyl-1-O-alpha-D-galactosyl-sn-glycerol
  GalA-GSL = 1-O-(alpha-D-galactopyranuronosyl)-N-tetradecanoyldihydrosphingosine
  Glc-DAG-s2 = 1-palmitoyl-2-cis-vaccenoyl-3-alpha-D-glucosyl-sn-glycerol
  CD1D:B2M = complex of B2M(21-119), CD1D
  CD1:B2M:microbial lipid:TCR = complex of CD1:B2M:microbial lipid, T-cell receptor complex
PMID: 22352829, 22006319, 17593655, 16794581, 18535199, 19728312, 21167756, 19454700, 25703557, 17828267, 8906788, 21807869, 7527500, 22087000, 17581592, 15864273, 25493333, 2467814, 23307809, 15723809, 16311334, 15791257, 19171308, 25298532, 19477319, 12511872, 24658584, 25260513, 20080535, 16007091, 7542404, 15791258, 12833155, 14551186, 16007090, 26300885, 26284469, 10626896, 17951048, 14739458, 14981115, 18037897, 14764708, 11015438, 17593659, 12118248, 15928680, 2463622, 26388332, 20921281

12. CD96 binds PVR
Inputs: PVR + CD96
Outputs: CD96:PVR
Takes place in: plasma membrane
Where:
  CD96:PVR = complex of PVR, CD96
PMID: 16904340, 15034010

13. Sialic acid binds SIGLEC
Inputs: SIGLEC + Sialic acid
Outputs: SIGLEC:sialic acid
Takes place in: plasma membrane
Where:
  SIGLEC = any of CD33, SIGLEC1, SIGLEC10, SIGLEC5(17-551), Homologues of SIGLEC6, CD22
  Homologues of SIGLEC6 = any of LOC100515551, A0A287B1T9, LOC110261034 (CD33)
  Sialic acid = 9-O-acetylneuraminic acid
  SIGLEC:sialic acid = complex of SIGLEC, Sialic acid
PMID: 7782275, 12464312, 16380601, 16014749, 19076345, 22224769, 25234143, 10499918

14. NKG2D homodimer interacting with ligands
Inputs: NKG2D ligand + NKG2D complexed with DAP10
Outputs: Ligand interacting with NKG2D
Takes place in: plasma membrane
Where:
  NKG2D ligand = any of Homologues of ULBP3, Homologues of MICB, A0A287B6K9(26-216), A0A287A642, Homologues of MICA
  Homologues of ULBP3 = any of A0A287B6K9(30-217), ULBP1(30-217)
  Homologues of MICB = any of A0A287B199(23-383), MICB (MIC-2)
  Homologues of MICA = any of A0A287B199(24-383), MICA (MIC-2)
  NKG2D complexed with DAP10 = complex of 2 KLRK1, 2 HCST
  Ligand interacting with NKG2D = complex of NKG2D ligand, NKG2D complexed with DAP10
PMID: 11858820, 16698438, 11955595, 16737824

15. CLEC2B binds KLRF1 dimer
Inputs: CLEC2B dimer + KLRF1 dimer
Outputs: KLRF1 dimer:CLEC2B dimer
Takes place in: plasma membrane
Where:
  CLEC2B dimer = complex of 2 CLEC2B
  KLRF1 dimer = complex of 2 KLRF1
  KLRF1 dimer:CLEC2B dimer = complex of CLEC2B dimer, KLRF1 dimer
PMID: 23929856, 11265639, 9038101, 17057721

16. ICAM1-5 bind Integrin alphaLbeta2 (LFA-1)
Inputs: ICAM 1-5 + Integrin alphaLbeta2
Outputs: LFA-1:ICAM 1-5
Takes place in: plasma membrane
Where:
  ICAM 1-5 = any of ICAM1, ICAM2, ICAM3, ICAM4, ICAM5
  Integrin alphaLbeta2 = complex of ITGB2, ITGAL
  LFA-1:ICAM 1-5 = complex of ICAM 1-5, Integrin alphaLbeta2
PMID: 11857637, 8995416

17. CXADR binds to AMICA1
Inputs: CXADR + JAML
Outputs: CXADR bound to JAML
Takes place in: plasma membrane
Where:
  CXADR bound to JAML = complex of CXADR, JAML
PMID: 15800062, 16904340

18. TCR binds self-lipid-based antigen via CD1
Inputs: CD1:B2M:self-lipid + T-cell receptor complex
Outputs: CD1:B2M:self-lipid:TCR
Takes place in: plasma membrane
Where:
  CD1:B2M:self-lipid = any of CD1B:B2M:self lipid, CD1D:B2M:sel-lipid, CD1A:B2M:self-lipid
  CD1B:B2M:self lipid = complex of CD1B-presented self-lipids, CD1B:B2M
  CD1B-presented self-lipids = any of ganglioside GM1, GalNAc-GD1a, C16 sulfatide
  GalNAc-GD1a = beta-D-GalNAc-(1->4)-[alpha-Neu5Ac-(2->3)]-beta-D-Gal-(1->3)-beta-D-GalNAc-(1->4)-[alpha-Neu5Ac-(2->3)]-beta-D-Gal-(1->4)-beta-D-Glc-(1<->1')-Cer
  C16 sulfatide = 1-(3-O-sulfo-beta-D-galactosyl)-N-palmitoylsphingosine
  CD1D:B2M:sel-lipid = complex of PG, PI, sulfatide, CD1D:B2M
  PG, PI, sulfatide = any of C16 sulfatide, PG, PI
  PG = 1,2-diacyl-sn-glycero-3-phospho-(1'-sn-glycerol)(1-)
  PI = phosphatidylinositol
  CD1A:B2M:self-lipid = complex of squalene, sulfatide, CD1A:B2M
  squalene, sulfatide = any of C16 sulfatide, squalene
  CD1:B2M:self-lipid:TCR = complex of CD1:B2M:self-lipid, T-cell receptor complex
PMID: 15723809, 22006319, 16311334, 17593655, 19477319, 24935257, 12511872, 24658584, 24362891, 25260513, 16794581, 18535199, 25283967, 16007091, 18593354, 22037601, 12833155, 14551186, 11956292, 21167756, 24239091, 16007090, 26284469, 10626896, 25642819, 8906788, 24076636, 7527500, 22087000, 18037897, 14764708, 17581592, 15864273, 25493333, 2467814, 17593659, 26755823, 12118248, 15928680, 2463622, 23307809, 26388332

19. PILRA,PILRB bind CD99
Inputs: PILRA,PILRB + A0A8W4FHP1
Outputs: PILRA,PILRB:CD99
Takes place in: plasma membrane
Where:
  PILRA,PILRB = any of PILRA(20-303), Homologues of PILRB
  Homologues of PILRB = any of PILRA(20-227), LOC110255267, LOC100514951
  PILRA,PILRB:CD99 = complex of PILRA,PILRB, A0A8W4FHP1
PMID: 14970179, 21241660, 18234675

20. NCR3LG1 binds NCR3
Inputs: A0A287ANX9 + NCR3:FCRG1A:CD3Z dimer
Outputs: NCR3LG1:NCR3:FCRG3A:CD3Z dimer
Takes place in: plasma membrane
Where:
  NCR3:FCRG1A:CD3Z dimer = complex of NCR3, FCRG1A:CD3Z dimer
  FCRG1A:CD3Z dimer = complex of CD3Z homodimer, FCGR1A
  CD3Z homodimer = complex of 2 CD247-1
  NCR3LG1:NCR3:FCRG3A:CD3Z dimer = complex of A0A287ANX9, NCR3:FCRG1A:CD3Z dimer
PMID: 18055229, 19528259, 24305946, 21877119

21. CRTAM binds to NECL2
Inputs: NECTIN2 + CRTAM
Outputs: CRTAM bound to NECL2
Takes place in: plasma membrane
Where:
  CRTAM bound to NECL2 = complex of NECTIN2, CRTAM
PMID: 15781451, 16904340, 16091383

22. PILRA binds PIANP
Inputs: PILRA(20-303) + PIANP,NPDC1,CLEC4G,COLEC12 trimer
Outputs: PILRA:PIANP,NPDC1,CLEC4G,COLEC12 trimer
Takes place in: plasma membrane
Where:
  PIANP,NPDC1,CLEC4G,COLEC12 trimer = any of PIANP, NPDC1, CLEC4G
  PILRA:PIANP,NPDC1,CLEC4G,COLEC12 trimer = complex of PILRA(20-303), PIANP,NPDC1,CLEC4G,COLEC12 trimer
PMID: 18358807, 24935926, 14970179, 21241660, 18234675, 22396535

23. MADCAM1-1 binds Integrin alpha4beta7
Inputs: Integrin alpha4beta7 + 2 MADCAM1
Outputs: Integrin alpha4beta7:MADCAM1
Takes place in: plasma membrane
Where:
  Integrin alpha4beta7 = complex of ITGA4, ITGB7
  Integrin alpha4beta7:MADCAM1 = complex of Integrin alpha4beta7, 2 MADCAM1
PMID: 9700512, 11807247

24. CD200 binds to CD200R
Inputs: CD200R1 + CD200
Outputs: CD200 bound to CD200R
Takes place in: plasma membrane
Where:
  CD200 bound to CD200R = complex of CD200R1, CD200
PMID: 15187158, 16928187

25. SLAMF6 binds SLAMF6
Inputs: 2 SLAMF6
Outputs: SLAMF6 dimer
Takes place in: plasma membrane
Where:
  SLAMF6 dimer = complex of 2 SLAMF6
PMID: 18031695, 16493427, 17045824

26. PVR binds CD226
Inputs: PVR + CD226
Outputs: CD226:PVR
Takes place in: plasma membrane
Where:
  CD226:PVR = complex of PVR, CD226
PMID: 16904340, 15607800

Participating genes (173): 6591, A0A075B7H8, A0A075B7H9, A0A075B7I5, A0A075B7I6, A0A075B7I9, A0A075B7J0, A0A0A0MY58, A0A286ZIM1, A0A286ZKR7, A0A286ZLN6, A0A286ZMU4, A0A286ZP42, A0A286ZQH2, A0A286ZSX6, A0A286ZU07, A0A286ZUL8, A0A286ZXB7, A0A286ZYG6, A0A286ZYJ0, A0A287A3T6, A0A287A642, A0A287A7S8, A0A287AA42, A0A287ADE7, A0A287AE51, A0A287AEP5, A0A287AFM5, A0A287AJS8, A0A287AKW2, A0A287ALJ6, A0A287AM45, A0A287AM58, A0A287ANU5, A0A287ANX9, A0A287AP28, A0A287APG4, A0A287AT33, A0A287ATE3, A0A287AU93, A0A287AUR4, A0A287AWH3, A0A287AWQ8, A0A287AYC4, A0A287B0R8, A0A287B199, A0A287B1T9, A0A287B1Y4, A0A287B5G0, A0A287B5J1, A0A287B6K9, A0A287BDV3, A0A287BH28, A0A287BHK5, A0A287BLH9, A0A287BMT4, A0A287BNX9, A0A287BQ31, A0A287BRE1, A0A4X1V2B8, A0A5G2NLY0, A0A5G2Q7F8, A0A5G2Q7Q6, A0A5G2QA15, A0A5G2R517, A0A5G2R9V1, A0A8W4F753, A0A8W4F7N5, A0A8W4F807, A0A8W4F9I3, A0A8W4FA34, A0A8W4FAN5, A0A8W4FC67, A0A8W4FDG3, A0A8W4FEK6, A0A8W4FEL9, A0A8W4FHP1, A0A8W4FHQ3, A0A8W4FHY5, A0A8W4FI53, A0A8W4FJL3, A0A8W4FLJ3, A0A8W4FMG3, A0A8W4FMI6, A0A8W4FN37, A0A8W4FNE8, A0A8W4FNK4, A0A8W4FNN4, A0A8W4FP49, A0A8W4FQ38, A0A8W4FQC5, B2M, C3, CD19, CD1D, CD200, CD200R1, CD22, CD226, CD247, CD300LB, CD300LF, CD300LG, CD33, CD3D, CD3E, CD3G, CD40, CD40LG, CD81, CD8A, CD8B, CD96, CLEC2B, CLEC4G, CRTAM, CXADR, F1RTG6, F1S9H7, F1STC2, F1STC3, F1STC5, FCGR1A, FCGR2A, HCST, I3L6U3, I3LBK0, ICAM1, ICAM2, ICAM3, ICAM4, ICAM5, IFITM1, IGLL1, ITGA4, ITGAL, ITGB1, ITGB2, ITGB7, JAML, KLRF1, KLRK1, LOC100125542, LOC100514951, LOC100515551, LOC100515852, LOC100519082, LOC100626247, LOC102161418, LOC110255267, MADCAM1, MIC-2, NCR2, NCR3, NECTIN2, NPDC1, P01846, PCD1B, PIANP, PILRA, PVR, SIGLEC1, SIGLEC10, SIGLEC5, SLA-1A, SLAMF6, SLAMF7, TREM2, TREML1, TREML2, ULBP1, VCAM1, pCD1A